Organism: Acidocella aminolytica 101 = DSM 11237. Proteins placed by automatic annotation (unreviewed entries).

Sub-pathway: chorismate from D-erythrose 4-phosphate and phosphoenolpyruvate
Step 2 of 7: 3-dehydroquinate synthase (EC 4.2.3.4); shikimate kinase (EC 2.7.1.71). Genes: aroB (Aam_009_024, A0A0D6PBT3)
  7-phospho-2-dehydro-3-deoxy-D-arabino-heptonate = 3-dehydroquinate + phosphate [RHEA:21968]
  shikimate + ATP = 3-phosphoshikimate + ADP + H(+) [RHEA:13121]
Step 3 of 7: 3-dehydroquinate dehydratase (EC 4.2.1.10). Genes: aroQ (Aam_034_068, A0A0D6PGF4)
  3-dehydroquinate = 3-dehydroshikimate + H2O [RHEA:21096]
Step 4 of 7: shikimate dehydrogenase (NADP(+)) (EC 1.1.1.25). Genes: aroE (Aam_034_062, A0A0D6PFD7), aroE (Aam_051_029, A0A0D6PFM8)
  shikimate + NADP(+) = 3-dehydroshikimate + NADPH + H(+) [RHEA:17737]
Step 5 of 7: shikimate kinase (EC 2.7.1.71). Genes: aroK (Aam_129_003, A0A0D6PL69)
  shikimate + ATP = 3-phosphoshikimate + ADP + H(+) [RHEA:13121]
Step 6 of 7: 3-phosphoshikimate 1-carboxyvinyltransferase (EC 2.5.1.19). Genes: aroA (Aam_084_002, A0A0D6PHQ8)
  3-phosphoshikimate + phosphoenolpyruvate = 5-O-(1-carboxyvinyl)-3-phosphoshikimate + phosphate [RHEA:21256]
Step 7 of 7: chorismate synthase (EC 4.2.3.5). Genes: aroC (Aam_020_146, A0A0D6PCK2)
  5-O-(1-carboxyvinyl)-3-phosphoshikimate = chorismate + phosphate [RHEA:21020]

Pathway: chorismate biosynthesis (metabolic intermediate biosynthesis) in Acidocella aminolytica 101 = DSM 11237.
